Type IVB secretion/DNA transfer system in Candidatus Electrothrix communis

Genome GCA_030644725.1 (Thermodesulfobacteriota); 1 of 7 orthologous groups present.

- DotG, Type IVB secretion/DNA transfer system protein DotG/IcmE, contains pentapeptide repeats (COG1357): QTN59_00410 (WLE97302.1, 511 aa), QTN59_01405 (WLE97498.1, 872 aa), QTN59_19245 (WLE96802.1, 229 aa)
Not found in this genome: DotC (COG6034), DotD (COG6035), DotE (COG6036), DotF (COG6037), DotH (COG6038), DotN (COG6039)
